Riboflavin/FAD biosynthesis in Halogeometricum borinquense DSM 11551

Genome GCF_000172995.2 (Euryarchaeota); 8 of 12 orthologous groups present.

- gch3, Archaeal GTP cyclohydrolase III (COG2429; EC 3.5.4.29): HBOR_RS09355 (WP_013440614.1, 261 aa)
  GTP + 3 H2O = 2-amino-5-formylamino-6-(5-phospho-D-ribosylamino)pyrimidin-4(3H)-one + 2 phosphate + 2 H(+)
- ArfB, 2-amino-5-formylamino-6-ribosylaminopyrimidin-4-one 5'-monophosphate deformylase (COG1402; EC 3.5.1.102): HBOR_RS09620 (WP_006056984.1, 265 aa), HBOR_RS12400 (WP_013440677.1, 252 aa), HBOR_RS13165 (WP_006056271.1, 248 aa), HBOR_RS18700 (WP_006055823.1, 269 aa)
  2-amino-5-formylamino-6-(5-phospho-D-ribosylamino)pyrimidin-4(3H)-one + H2O = 2,5-diamino-6-(1-D-ribosylamino)pyrimidin-4(3H)-one 5'-phosphate + formate + H(+)
- RibD2, 5-amino-6-(5-phosphoribosylamino)uracil reductase (COG1985; EC 1.1.1.193): HBOR_RS09115 (WP_006057086.1, 220 aa)
  5-amino-6-(5-phospho-D-ribitylamino)uracil + NADP(+) = 5-amino-6-(5-phospho-D-ribosylamino)uracil + NADPH + H(+)
- RibB, 3,4-dihydroxy-2-butanone 4-phosphate synthase (COG0108; EC 4.1.99.12): HBOR_RS13750 (WP_006053543.1, 224 aa)
  D-ribulose 5-phosphate = (2S)-2-hydroxy-3-oxobutyl phosphate + formate + H(+)
- RibE, 6,7-dimethyl-8-ribityllumazine synthase (COG0054; EC 2.5.1.78): HBOR_RS10380 (WP_006056830.1, 134 aa)
  (2S)-2-hydroxy-3-oxobutyl phosphate + 5-amino-6-(D-ribitylamino)uracil = 6,7-dimethyl-8-(1-D-ribityl)lumazine + phosphate + 2 H2O + H(+)
- RibC, Riboflavin synthase (COG0307; EC 2.5.1.9): HBOR_RS13435 (WP_006056217.1, 203 aa)
  2 6,7-dimethyl-8-(1-D-ribityl)lumazine + H(+) = 5-amino-6-(D-ribitylamino)uracil + riboflavin
- RifK, Archaeal riboflavin kinase (COG1339; EC 2.7.1.161): HBOR_RS13755 (WP_006053544.1, 235 aa)
  riboflavin + CTP = CDP + FMN + H(+)
- RibL, FAD synthase (COG0615; EC 2.7.7.2): HBOR_RS10590 (WP_006056787.1, 145 aa)
  FMN + ATP + H(+) = FAD + diphosphate
Not found in this genome: ribA (COG0807), RibD1 (COG0117), RibCA (COG1731), RibF1 (COG0196)
